Pantothenate/CoA biosynthesis in Ilumatobacter coccineus YM16-304

Genome GCF_000348785.1 (Actinomycetota); 7 of 13 orthologous groups present.

- PanB, Ketopantoate hydroxymethyltransferase (COG0413; EC 2.1.2.11): YM304_RS03930 (WP_015440344.1, 284 aa)
  (6R)-5,10-methylene-5,6,7,8-tetrahydrofolate + 3-methyl-2-oxobutanoate + H2O = 2-dehydropantoate + (6S)-5,6,7,8-tetrahydrofolate
- GadA, Aspartate 1-decarboxylase (COG0076; EC 4.1.1.11): YM304_RS07625 (WP_015441081.1, 419 aa), YM304_RS17710 (WP_015443093.1, 480 aa), YM304_RS21025 (WP_051071535.1, 455 aa)
  L-aspartate + H(+) = beta-alanine + CO2
- PanC, Pantothenate synthetase (pantoate--beta-alanine ligase, AMP-forming) (COG0414; EC 6.3.2.1): YM304_RS12300 (WP_015442017.1, 287 aa)
  (R)-pantoate + beta-alanine + ATP = (R)-pantothenate + AMP + diphosphate + H(+)
- CoaA, Pantothenate kinase (COG1072; EC 2.7.1.33): YM304_RS01730 (WP_015439903.1, 317 aa)
  (R)-pantothenate + ATP = (R)-4'-phosphopantothenate + ADP + H(+)
- CoaBC, Phosphopantothenoylcysteine synthetase (COG0452; EC 4.1.1.36;EC 6.3.2.5): YM304_RS10250 (WP_015441612.1, 400 aa)
  N-[(R)-4-phosphopantothenoyl]-L-cysteine + H(+) = (R)-4'-phosphopantetheine + CO2; (R)-4'-phosphopantothenate + L-cysteine + CTP = N-[(R)-4-phosphopantothenoyl]-L-cysteine + CMP + diphosphate + H(+)
- CoaD, Phosphopantetheine adenylyltransferase (COG0669; EC 2.7.7.3): YM304_RS09305 (WP_041298154.1, 167 aa)
  (R)-4'-phosphopantetheine + ATP + H(+) = 3'-dephospho-CoA + diphosphate
- CoaE, Dephospho-CoA kinase (COG0237; EC 2.7.1.24): YM304_RS23445 (WP_015441703.1, 413 aa)
  3'-dephospho-CoA + ATP = ADP + CoA + H(+)
Not found in this genome: PanE (COG1893), PanD (COG0853), aPPS (COG1701), PanK (COG5146), PoK (COG1829), CAB4 (COG1019)
